# Glycolysis / Gluconeogenesis - Tessaracoccus flavescens
KEGG pathway tfa00010
Organism: Tessaracoccus flavescens (Prokaryotes > Bacteria > Actinomycetota > Tessaracoccus)
Genes are placed on KEGG's reference pathway by orthology. The organism may not use every step.
Class: Metabolism > Carbohydrate metabolism

[Glycolysis (Embden-Meyerhof pathway), glucose => pyruvate (module M00001, complete in this genome)]
1. alpha-D-Glucose => alpha-D-Glucose 6-phosphate. ATP + alpha-D-Glucose <=> ADP + alpha-D-Glucose 6-phosphate (R01786, EC 2.7.1.2). Catalysed by glucokinase: BW733_10150. Alternatively: Polyphosphate + alpha-D-Glucose <=> Polyphosphate + alpha-D-Glucose 6-phosphate (R02189, EC 2.7.1.63). Catalysed by polyphosphate glucokinase: BW733_10235.
2. alpha-D-Glucose 6-phosphate <=> D-Fructose 6-phosphate (R13199, EC 5.3.1.9). Catalysed by glucose-6-phosphate isomerase: BW733_10180.
3. D-Fructose 6-phosphate => D-Fructose 1,6-bisphosphate. ATP + D-Fructose 6-phosphate <=> ADP + D-Fructose 1,6-bisphosphate (R00756, EC 2.7.1.11). Catalysed by 6-phosphofructokinase 1: BW733_00195; ATP-dependent phosphofructokinase / diphosphate-dependent phosphofructokinase: BW733_10255.
4. D-Fructose 1,6-bisphosphate <=> Glycerone phosphate + D-Glyceraldehyde 3-phosphate (R01068, EC 4.1.2.13). Catalysed by fructose-bisphosphate aldolase, class II: BW733_10535.
5. Glycerone phosphate <=> D-Glyceraldehyde 3-phosphate. D-Glyceraldehyde 3-phosphate <=> Glycerone phosphate (R01015, EC 5.3.1.1). Catalysed by triosephosphate isomerase (TIM): BW733_01900.
6. D-Glyceraldehyde 3-phosphate <=> 3-Phospho-D-glyceroyl phosphate. D-Glyceraldehyde 3-phosphate + Orthophosphate + NAD+ <=> 3-Phospho-D-glyceroyl phosphate + NADH + H+ (R01061, EC 1.2.1.12). Catalysed by glyceraldehyde 3-phosphate dehydrogenase (phosphorylating): BW733_01910.
7. 3-Phospho-D-glyceroyl phosphate <=> 3-Phospho-D-glycerate. ATP + 3-Phospho-D-glycerate <=> ADP + 3-Phospho-D-glyceroyl phosphate (R01512, EC 2.7.2.3). Catalysed by phosphoglycerate kinase: BW733_01905.
8. 3-Phospho-D-glycerate <=> 2-Phospho-D-glycerate. 2-Phospho-D-glycerate <=> 3-Phospho-D-glycerate (R01518, EC 5.4.2.11). Catalysed by 2,3-bisphosphoglycerate-dependent phosphoglycerate mutase: BW733_11075, BW733_11155; 2,3-bisphosphoglycerate-dependent phosphoglycerate mutase: BW733_01370.
9. 2-Phospho-D-glycerate <=> Phosphoenolpyruvate. 2-Phospho-D-glycerate <=> Phosphoenolpyruvate + H2O (R00658, EC 4.2.1.11). Catalysed by enolase 1/2/3: BW733_11855.
10. Phosphoenolpyruvate => Pyruvate. ATP + Pyruvate <=> ADP + Phosphoenolpyruvate (R00200, EC 2.7.1.40). Catalysed by pyruvate kinase: BW733_02060.

[Pyruvate oxidation, pyruvate => acetyl-CoA (module M00307, complete in this genome)]
1. Pyruvate + Thiamin diphosphate => 2-(alpha-Hydroxyethyl)thiamine diphosphate. Pyruvate + Thiamin diphosphate <=> 2-(alpha-Hydroxyethyl)thiamine diphosphate + CO2 (R00014, EC 1.2.4.1). Catalysed by pyruvate dehydrogenase E1 component: BW733_00205.
2. 2-(alpha-Hydroxyethyl)thiamine diphosphate + Enzyme N6-(lipoyl)lysine <=> [Dihydrolipoyllysine-residue acetyltransferase] S-acetyldihydrolipoyllysine + Thiamin diphosphate (R03270, EC 1.2.4.1). Catalysed by pyruvate dehydrogenase E1 component: BW733_00205.
3. [Dihydrolipoyllysine-residue acetyltransferase] S-acetyldihydrolipoyllysine <=> Acetyl-CoA + Enzyme N6-(dihydrolipoyl)lysine. Acetyl-CoA + Enzyme N6-(dihydrolipoyl)lysine <=> CoA + [Dihydrolipoyllysine-residue acetyltransferase] S-acetyldihydrolipoyllysine (R02569, EC 2.3.1.12). Catalysed by pyruvate dehydrogenase E2 component (dihydrolipoyllysine-residue acetyltransferase): BW733_10885, BW733_02495.
* Alternative to steps 1-3: Pyruvate => Acetyl-CoA. Pyruvate + CoA + NAD+ <=> Acetyl-CoA + CO2 + NADH + H+ (R00209, EC 1.2.1.104). Catalysed by pyruvate dehydrogenase E1 component: BW733_00205; dihydrolipoyl dehydrogenase: BW733_02490, BW733_10890, BW733_16945; pyruvate dehydrogenase E2 component (dihydrolipoyllysine-residue acetyltransferase): BW733_10885, BW733_02495. Alternatively: 2 Reduced ferredoxin + Acetyl-CoA + CO2 + 2 H+ <=> 2 Oxidized ferredoxin + Pyruvate + CoA (R01196, EC 1.2.7.1, 1.2.7.11). Catalysed by 2-oxoglutarate/2-oxoacid ferredoxin oxidoreductase subunit alpha: BW733_03525; 2-oxoglutarate/2-oxoacid ferredoxin oxidoreductase subunit beta: BW733_03530; pyruvate-ferredoxin/flavodoxin oxidoreductase: BW733_11390. Alternatively: Pyruvate + CoA + Oxidized flavodoxin <=> Acetyl-CoA + CO2 + Reduced flavodoxin (R10866, EC 1.2.8.1). Catalysed by pyruvate-ferredoxin/flavodoxin oxidoreductase: BW733_11390.
4. Enzyme N6-(dihydrolipoyl)lysine <=> Enzyme N6-(lipoyl)lysine. Enzyme N6-(dihydrolipoyl)lysine + NAD+ <=> Enzyme N6-(lipoyl)lysine + NADH + H+ (R07618, EC 1.8.1.4). Catalysed by dihydrolipoyl dehydrogenase: BW733_02490, BW733_10890, BW733_16945.

[Gluconeogenesis, oxaloacetate => fructose-6P (module M00003, partly present)]
1. Oxaloacetate => Phosphoenolpyruvate. GTP + Oxaloacetate <=> GDP + Phosphoenolpyruvate + CO2 (R00431, EC 4.1.1.32). Catalysed by phosphoenolpyruvate carboxykinase (GTP): BW733_05045. Alternatively: ITP + Oxaloacetate <=> IDP + Phosphoenolpyruvate + CO2 (R00726, EC 4.1.1.32). Catalysed by phosphoenolpyruvate carboxykinase (GTP): BW733_05045.
2. Phosphoenolpyruvate <=> 2-Phospho-D-glycerate. Reaction R00658 (BW733_11855), as in step 9 of module M00001.
3. 2-Phospho-D-glycerate <=> 3-Phospho-D-glycerate. Reaction R01518 (BW733_11075, BW733_11155, BW733_01370), as in step 8 of module M00001.
4. 3-Phospho-D-glycerate <=> 3-Phospho-D-glyceroyl phosphate. Reaction R01512 (BW733_01905), as in step 7 of module M00001.
5. 3-Phospho-D-glyceroyl phosphate <=> D-Glyceraldehyde 3-phosphate. Reaction R01061 (BW733_01910), as in step 6 of module M00001.
6. D-Glyceraldehyde 3-phosphate <=> Glycerone phosphate. Reaction R01015 (BW733_01900), as in step 5 of module M00001.
7. Glycerone phosphate + D-Glyceraldehyde 3-phosphate <=> D-Fructose 1,6-bisphosphate. Reaction R01068 (BW733_10535), as in step 4 of module M00001.
8. D-Fructose 1,6-bisphosphate => D-Fructose 6-phosphate. Reaction R00762. No gene is listed for this step.

[Further reactions]
* alpha-D-Glucose <=> beta-D-Glucose (R01602, EC 5.1.3.3). Catalysed by aldose 1-epimerase: BW733_15290.
* beta-D-Glucose => beta-D-Glucose 6-phosphate. ATP + beta-D-Glucose <=> ADP + beta-D-Glucose 6-phosphate (R01600, EC 2.7.1.2). Catalysed by glucokinase: BW733_10150.
* beta-D-Glucose => beta-D-Glucose 6-phosphate. Polyphosphate + beta-D-Glucose <=> Polyphosphate + beta-D-Glucose 6-phosphate (R02187, EC 2.7.1.63). Catalysed by polyphosphate glucokinase: BW733_10235.
* alpha-D-Glucose 6-phosphate <=> beta-D-Glucose 6-phosphate (R02739, EC 5.1.3.15, 5.3.1.9). Catalysed by glucose-6-phosphate 1-epimerase: BW733_12645; glucose-6-phosphate isomerase: BW733_10180.
* alpha-D-Glucose 6-phosphate <=> beta-D-Fructose 6-phosphate (R02740, EC 5.3.1.9). Catalysed by glucose-6-phosphate isomerase: BW733_10180.
* D-Fructose 6-phosphate <=> D-Fructose 1,6-bisphosphate. Diphosphate + D-Fructose 6-phosphate <=> Orthophosphate + D-Fructose 1,6-bisphosphate (R00764, EC 2.7.1.90). Catalysed by diphosphate-dependent phosphofructokinase: BW733_17110; ATP-dependent phosphofructokinase / diphosphate-dependent phosphofructokinase: BW733_10255.
* Pyruvate <=> Phosphoenolpyruvate. ATP + Pyruvate + Orthophosphate <=> AMP + Phosphoenolpyruvate + Diphosphate (R00206, EC 2.7.9.1). Catalysed by pyruvate, orthophosphate dikinase: BW733_06965.
* Acetate => Acetyl-CoA. ATP + Acetate + CoA <=> AMP + Diphosphate + Acetyl-CoA (R00235, EC 6.2.1.1). Catalysed by acetyl-CoA synthetase: BW733_13415.
* Acetaldehyde <=> Acetate. Acetaldehyde + NADP+ + H2O <=> Acetate + NADPH + H+ (R00711, EC 1.2.1.-). Catalysed by aldehyde dehydrogenase: BW733_09480.
* (S)-Lactate <=> Pyruvate. (S)-Lactate + NAD+ <=> Pyruvate + NADH + H+ (R00703, EC 1.1.1.27). Catalysed by L-lactate dehydrogenase: BW733_05610.
* Ethanol <=> Acetaldehyde. Ethanol + NADP+ <=> Acetaldehyde + NADPH + H+ (R00746, EC 1.1.1.2). Catalysed by alcohol dehydrogenase (NADP+): BW733_01640; alcohol dehydrogenase (NADP+): BW733_09250.
* D-Glucose 1-phosphate <=> alpha-D-Glucose 6-phosphate (R00959, EC 5.4.2.2). Catalysed by phosphoglucomutase: BW733_15945.
* D-Glucose => alpha-D-Glucose 6-phosphate. Protein N(pi)-phospho-L-histidine + D-Glucose <=> Protein histidine + alpha-D-Glucose 6-phosphate (R02738, EC 2.7.1.199). Catalysed by sugar PTS system EIIA component: BW733_10910, BW733_16965.
* Salicin => Salicin 6-phosphate. Protein N(pi)-phospho-L-histidine + Salicin <=> Protein histidine + Salicin 6-phosphate (R04394, EC 2.7.1.-). Catalysed by sugar PTS system EIIA component: BW733_10910, BW733_16965.
* Salicin 6-phosphate => beta-D-Glucose 6-phosphate. Salicin 6-phosphate + H2O <=> Salicyl alcohol + beta-D-Glucose 6-phosphate (R05134, EC 3.2.1.86). Catalysed by 6-phospho-beta-glucosidase: BW733_13230.
* Arbutin => Arbutin 6-phosphate. Protein N(pi)-phospho-L-histidine + Arbutin <=> Protein histidine + Arbutin 6-phosphate (R05132, EC 2.7.1.-). Catalysed by sugar PTS system EIIA component: BW733_10910, BW733_16965.
* Arbutin 6-phosphate => beta-D-Glucose 6-phosphate. Arbutin 6-phosphate + H2O <=> Hydroquinone + beta-D-Glucose 6-phosphate (R05133, EC 3.2.1.86). Catalysed by 6-phospho-beta-glucosidase: BW733_13230.

[Modules complete in this genome]
* Glycolysis, core module involving three-carbon compounds (M00002)
* Glycolysis (Embden-Meyerhof pathway), glucose => pyruvate (M00001)
* Pyruvate oxidation, pyruvate => acetyl-CoA (M00307)
